L-threonine biosynthesis in Actinomadura craniellae

Class: Amino-acid biosynthesis. Proteins placed by automatic annotation (unreviewed entries).

Sub-pathway: L-threonine from L-aspartate
Step 1 of 5: aspartate kinase (EC 2.7.2.4). Genes: DPM19_13750 (A0A365H6T9)
  L-aspartate + ATP = 4-phospho-L-aspartate + ADP [RHEA:23776]
Step 2 of 5: aspartate-semialdehyde dehydrogenase (EC 1.2.1.11). Genes: asd (DPM19_13755, A0A365H716)
  L-aspartate 4-semialdehyde + phosphate + NADP(+) = 4-phospho-L-aspartate + NADPH + H(+) [RHEA:24284]
Step 3 of 5: homoserine dehydrogenase (EC 1.1.1.3). Genes: DPM19_08175 (A0A365H9C7)
  L-homoserine + NAD(+) = L-aspartate 4-semialdehyde + NADH + H(+) [RHEA:15757]
  L-homoserine + NADP(+) = L-aspartate 4-semialdehyde + NADPH + H(+) [RHEA:15761]
Step 4 of 5: homoserine kinase (EC 2.7.1.39). Genes: thrB (DPM19_08185, A0A365H9Y3)
  L-homoserine + ATP = O-phospho-L-homoserine + ADP + H(+) [RHEA:13985]
Step 5 of 5: threonine synthase (EC 4.2.3.1). Genes: DPM19_08180 (A0A365H9G8)
  O-phospho-L-homoserine + H2O = L-threonine + phosphate [RHEA:10840]
